Organism: Pisum sativum
Source: MapMan bin assignment (PLAZA 5.0)

Genes assigned to this bin (1):
- Psat6g013160

MapMan bin: Vesicle trafficking > post-Golgi trafficking > vesicle tethering > HOPS/CORVET tethering complexes > component VPS11
Identifier: 22.3.4.9.1
Parent bin: Vesicle trafficking > post-Golgi trafficking > vesicle tethering > HOPS/CORVET tethering complexes
